Farnesoid X receptor pathway
Mus musculus pathway, WikiPathways WP2879
This pathway was inferred from Homo sapiens pathway WP2879.gpml (WP2879_r141698) with a 96.0% conversion rate.
Classified as: bile acid signaling pathway

The farnesoid X receptor (FXR, a.k.a. NR1H4) is a nuclear receptor that responds to levels of bile acids present in the body and regulates many processes related to bile acids synthesis and transport. 

Proteins on this pathway have targeted assays available via the CPTAC Assay Portal.

How the pathway is wired (the order is not curated; it follows the arrows of the diagram):
1. FXR ligand leads to Nr1h4
2. Nr1h4 leads to Nr1h4:Ligand complex
3. Nr1h4:Ligand complex leads to Nr1h4:Rxra:Ligand complex (with Rxra [nucleus])
4. Nr1h4:Rxra:Ligand complex leads to FXRE (Nr1h4:Rxra:Ligand complex)
5. Nr0b2 [nucleus] inhibits (Cyp7a1, Cyp8b1)

Also drawn, without a connecting line: Cyp3a13 [nucleus]; Fgf15 [nucleus]; Sult2a6 [nucleus]; UGT2B4 [nucleus]; Irs2 [nucleus]; Fkbp5 [nucleus]; Ip6k3 [nucleus]; Ppargc1a [nucleus]; Abcb4 [nucleus]; Nr0b2 [nucleus]; Abcb11 [nucleus]; Slc27a5 [nucleus]; Slc10a1 [nucleus]; Baat [nucleus]; Slco2b1 [nucleus]

Members (18): Nr1h4, Rxra, Sult2a6, Slc27a5, Slc10a1, Cyp7a1, Nr0b2, Fgf15, Irs2, Abcb11, Baat, Cyp3a13, Fkbp5, Ip6k3, Abcb4, Ppargc1a, Slco2b1, Cyp8b1

Compounds: FXR ligand (CHEBI:48705), Ligand (CHEBI:48705)

Diagram labels: TATA box; FXR target genes; Bile acid neosynthesis; Bile acid detoxification; Other; Bile acid & xenobiotics transport; Bile acid conjugation
Notes on components:
- Nr1h4: nuclear receptor subfamily 1, group H, member 4
- Rxra: retinoid X receptor, alpha
- UGT2B4: UDP glucuronosyltransferase 2 family, polypeptide B4
- Sult2a6: sulfotransferase family, cytosolic, 2A, dehydroepiandrosterone (DHEA)-preferring, member 1
- Slc27a5: solute carrier family 27 (fatty acid transporter), member 5
- Slc10a1: solute carrier family 10 (sodium/bile acid cotransporter), member 1
- Cyp7a1: cytochrome P450, family 7, subfamily A, polypeptide 1
- Nr0b2: nuclear receptor subfamily 0, group B, member 2
- Fgf15: fibroblast growth factor 19
- Irs2: insulin receptor substrate 2
- Abcb11: ATP-binding cassette, sub-family B (MDR/TAP), member 11
- Baat: bile acid CoA:amino acid N-acyltransferase
- Cyp3a13: cytochrome P450, family 3, subfamily A, polypeptide 4
- Fkbp5: FK506 binding protein 5
- Ip6k3: inositol hexakisphosphate kinase 3
- Abcb4: ATP-binding cassette, sub-family B (MDR/TAP), member 4
- Ppargc1a: peroxisome proliferator-activated receptor gamma, coactivator 1 alpha
- Slco2b1: solute carrier organic anion transporter family, member 2B1
- Cyp8b1: cytochrome P450, family 8, subfamily B, polypeptide 1
Literature for components:
- Nr1h4: PMID 20399894
- Cyp7a1: PMID 15581595
- Nr0b2: PMID 15581595
- Fgf15: PMID 15581595
- Cyp3a13: PMID 15581595
- Ppargc1a: PMID 15581595
References:
- Maglich JM et al. (2004) The nuclear receptor CAR is a regulator of thyroid hormone metabolism during caloric restriction. J Biol Chem. PMID 15004031
- Wang JC et al. . PMID 15501915
- Mandard S et al. (2004) Peroxisome proliferator-activated receptor alpha target genes. Cell Mol Life Sci. PMID 14999402
- Haarmann-Stemmann T et al. (2009) Growth factors, cytokines and their receptors as downstream targets of arylhydrocarbon receptor (AhR) signaling pathways. Biochem Pharmacol. PMID 18848820
- Echchgadda I et al. (2007) The xenobiotic-sensing nuclear receptors pregnane X receptor, constitutive androstane receptor, and orphan nuclear receptor hepatocyte nuclear factor 4alpha in the regulation of human steroid-/bile acid-sulfotransferase. Mol Endocrinol. PMID 17595319
- Cai Y et al. (2002) The role of hepatocyte RXR alpha in xenobiotic-sensing nuclear receptor-mediated pathways. Eur J Pharm Sci. PMID 11803135
- Jeon MS et al. (2000) The murine IL-2 promoter contains distal regulatory elements responsive to the Ah receptor, a member of the evolutionarily conserved bHLH-PAS transcription factor family. J Immunol. PMID 11120824
- Handschin C et al. (2005) Regulatory network of lipid-sensing nuclear receptors: roles for CAR, PXR, LXR, and FXR. Arch Biochem Biophys. PMID 15581595
- . PMID 15340055
- Köhle C et al. (2007) Coordinate regulation of Phase I and II xenobiotic metabolisms by the Ah receptor and Nrf2. Biochem Pharmacol. PMID 17266942
- Bock KW . PMID 21420387
- Li AC et al. . PMID 15489539
- Vezina CM et al. (2004) Subchronic exposure to TCDD, PeCDF, PCB126, and PCB153: effect on hepatic gene expression. Environ Health Perspect. PMID 15598615
- Le Vee M et al. (2010) Involvement of aryl hydrocarbon receptor in basal and 2,3,7,8-tetrachlorodibenzo-p-dioxin-induced expression of target genes in primary human hepatocytes. Toxicol In Vitro. PMID 20619336
- Weiss C et al. (2005) TCDD induces c-jun expression via a novel Ah (dioxin) receptor-mediated p38-MAPK-dependent pathway. Oncogene. PMID 15897893
- Nilsson S et al. . PMID 21124311
- Xu RX et al. (2004) A structural basis for constitutive activity in the human CAR/RXRalpha heterodimer. Mol Cell. PMID 15610735
- Maglich JM et al. (2003) Identification of a novel human constitutive androstane receptor (CAR) agonist and its use in the identification of CAR target genes. J Biol Chem. PMID 12611900
- Smoak KA et al. (2004) Mechanisms of glucocorticoid receptor signaling during inflammation. Mech Ageing Dev. PMID 15541765
- Marchand A et al. (2005) 2,3,7,8-Tetrachlorodibenzo-p-dioxin induces insulin-like growth factor binding protein-1 gene expression and counteracts the negative effect of insulin. Mol Pharmacol. PMID 15496506
- Rodríguez-Sosa M et al. . PMID 16289099
- Hashimoto K et al. . PMID 21908933
- Tachibana K et al. . PMID 16197558
- Gadaleta RM et al. (2010) Bile acids and their nuclear receptor FXR: Relevance for hepatobiliary and gastrointestinal disease. Biochim Biophys Acta. PMID 20399894
- Lindsey S et al. . PMID 21226706
- Pavek P et al. (2008) Xenobiotic-induced transcriptional regulation of xenobiotic metabolizing enzymes of the cytochrome P450 superfamily in human extrahepatic tissues. Curr Drug Metab. PMID 18288955
- Drocourt L et al. (2002) Expression of CYP3A4, CYP2B6, and CYP2C9 is regulated by the vitamin D receptor pathway in primary human hepatocytes. J Biol Chem. PMID 11991950
- Sugatani J et al. . PMID 11343253
- Hockley SL et al. (2007) AHR- and DNA-damage-mediated gene expression responses induced by benzo(a)pyrene in human cell lines. Chem Res Toxicol. PMID 17944540
- Rowlands JC et al. (1997) Aryl hydrocarbon receptor-mediated signal transduction. Crit Rev Toxicol. PMID 9099515
- Willson TM et al. (2002) PXR, CAR and drug metabolism. Nat Rev Drug Discov. PMID 12120277
- Krogsdam AM et al. (2002) Nuclear receptor corepressor-dependent repression of peroxisome-proliferator-activated receptor delta-mediated transactivation. Biochem J. PMID 11903058
- Rochette-Egly C et al. (2009) Dynamic and combinatorial control of gene expression by nuclear retinoic acid receptors (RARs). Nucl Recept Signal. PMID 19471584
- Han S et al. (2009) Mechanism of vitamin D receptor inhibition of cholesterol 7alpha-hydroxylase gene transcription in human hepatocytes. Drug Metab Dispos. PMID 19106115
- Hariparsad N et al. (2009) Identification of pregnane-X receptor target genes and coactivator and corepressor binding to promoter elements in human hepatocytes. Nucleic Acids Res. PMID 19129222
- Handschin C et al. . PMID 15581595
- . PMID 12573484
- Weiss C et al. (2008) TCDD deregulates contact inhibition in rat liver oval cells via Ah receptor, JunD and cyclin A. Oncogene. PMID 17952121
- Timsit YE et al. (2007) CAR and PXR: the xenobiotic-sensing receptors. Steroids. PMID 17284330
- Gao H et al. (2008) Genome-wide identification of estrogen receptor alpha-binding sites in mouse liver. Mol Endocrinol. PMID 17901129
- Mimura J et al. (2003) Functional role of AhR in the expression of toxic effects by TCDD. Biochim Biophys Acta. PMID 12573486
- Fijten RR et al. (2013) Pathways for ligand activated nuclear receptors to unravel the genomic responses induced by hepatotoxicants. Curr Drug Metab. PMID 24261707
- Pascussi JM et al. (2003) The expression of CYP2B6, CYP2C9 and CYP3A4 genes: a tangle of networks of nuclear and steroid receptors. Biochim Biophys Acta. PMID 12573484